Organism: Setaria viridis
Source: MapMan bin assignment (PLAZA 5.0)

Genes assigned to this bin (1):
- LOC117842175 (tetratricopeptide repeat domain-containing protein PYG7, chloroplastic)

MapMan bin: Photosynthesis > photophosphorylation > photosystem I > assembly and maintenance > assembly factor (PYG7)
Identifier: 1.1.4.3.5
Parent bin: Photosynthesis > photophosphorylation > photosystem I > assembly and maintenance
